Gluconeogenesis in Spiroplasma turonicum

Class: Carbohydrate biosynthesis. Proteins placed by automatic annotation (unreviewed entries).

Member: glucose-6-phosphate isomerase (EC 5.3.1.9). Genes: pgi (STURON_00222, A0A0K1P5A4)
  alpha-D-glucose 6-phosphate = beta-D-fructose 6-phosphate [RHEA:11816]
Member: triose-phosphate isomerase (EC 5.3.1.1). Genes: tpiA (STURON_00968, A0A0K1P7P4)
  D-glyceraldehyde 3-phosphate = dihydroxyacetone phosphate [RHEA:18585]
